FoF1-type ATP synthase in Leptospira interrogans serovar Lai 56601

Genome GCF_000092565.1 (Spirochaetota); 8 of 12 orthologous groups present.

- AtpA, FoF1-type ATP synthase, alpha subunit (COG0056; EC 7.1.2.2): LA_RS11510 (WP_000695329.1, 503 aa)
  ATP + H2O + 4 H(+)(in) = ADP + phosphate + 5 H(+)(out)
- AtpD, FoF1-type ATP synthase, beta subunit (COG0055; EC 7.1.2.2): LA_RS11500 (WP_001032431.1, 467 aa)
  ATP + H2O + 4 H(+)(in) = ADP + phosphate + 5 H(+)(out)
- AtpG, FoF1-type ATP synthase, gamma subunit (COG0224; EC 7.1.2.2): LA_RS11505 (WP_000235141.1, 286 aa)
  ATP + H2O + 4 H(+)(in) = ADP + phosphate + 5 H(+)(out)
- AtpH, FoF1-type ATP synthase, delta subunit (COG0712; EC 7.1.2.2): LA_RS11515 (WP_000999999.1, 186 aa)
  ATP + H2O + 4 H(+)(in) = ADP + phosphate + 5 H(+)(out)
- AtpC, FoF1-type ATP synthase, epsilon subunit (COG0355; EC 7.1.2.2): LA_RS11495 (WP_001275641.1, 127 aa)
  ATP + H2O + 4 H(+)(in) = ADP + phosphate + 5 H(+)(out)
- AtpB, FoF1-type ATP synthase, membrane subunit a (COG0356; EC 7.1.2.2): LA_RS11530 (WP_000281175.1, 350 aa)
  ATP + H2O + 4 H(+)(in) = ADP + phosphate + 5 H(+)(out)
- AtpF, FoF1-type ATP synthase, membrane subunit b or b' (COG0711; EC 7.1.2.2): LA_RS11520 (WP_000243426.1, 173 aa)
  ATP + H2O + 4 H(+)(in) = ADP + phosphate + 5 H(+)(out)
- AtpE, FoF1-type ATP synthase, membrane subunit c/Archaeal/vacuolar-type H+-ATPase, subunit K (COG0636; EC 7.1.2.2): LA_RS11525 (WP_000394249.1, 99 aa)
  ATP + H2O + 4 H(+)(in) = ADP + phosphate + 5 H(+)(out)
Not found in this genome: AtpI (COG3312), AtpZ (COG5336), Atp1 (COG5756), AtpR (COG5757)
